Alpha-ribazole biosynthesis in Sphingomonas panacis

Class: Nucleoside biosynthesis. Proteins placed by automatic annotation (unreviewed entries).

Sub-pathway: alpha-ribazole from 5,6-dimethylbenzimidazole
Step 1 of 2: nicotinate-nucleotide--dimethylbenzimidazole phosphoribosyltransferase (EC 2.4.2.21). Genes: cobT (AWL63_13210, A0A1B3ZBI3)
  5,6-dimethylbenzimidazole + nicotinate beta-D-ribonucleotide = alpha-ribazole 5'-phosphate + nicotinate + H(+) [RHEA:11196]
